Tyrosine metabolism in Eikenella halliae
Subsystem of 1795832.3 (emmamglass/ProbioticsAndWomensHealth), a genome-scale metabolic model of Eikenella halliae. It holds 4 reactions and 5 genes.
The model file names no subsystems; reactions are grouped by the subsystem or pathway that their identifiers have in BiGG, VMH, KEGG or MetaCyc, so a group may be only a fragment of its pathway.
Gene identifiers with a prefix, such as std:SPPN_10495, appear to be sequence matches in KEGG and can belong to other species.

1. 3,4-Dihydroxyphenylglycolaldehyde Reductase, EC 1.1.1.1
   3,4-Dihydroxymandelaldehyde + NADH + H+ <-> 3,4-Dihydroxyphenylethyleneglycol + NAD  (cytosol)
   Genes: std:SPPN_10495 or reh:H16_B1699 or eex:EZJ17_08320

2. 3,4-Dihydroxy-L-Phenylalanine:Oxygen 4,5-Oxidoreductase (Recyclizing), EC 1.13.11.-, 1.13.11.29
   L-Dopa + O2 -> 4-(L-Alanin-3-yl)-2-hydroxy-cis,cis-muconate 6-semialdehyde + H+  (cytosol)
   Genes: hpr:PARA_03520

3. rxn02883, EC 4.2.1.-
   2-Oxohept-3-enedioate + H2O <-> 2,4-Dihydroxyhept-2-enedioate  (cytosol)
   Genes: bpt:Bpet2634

4. 2,4-dihydroxyhept-2-enedioate hydro-lyase, EC 4.2.1.-
   2-Hydroxyhepta-2,4-dienedioate + H2O <-> 2,4-Dihydroxyhept-2-enedioate  (cytosol)
   Genes: bpt:Bpet2634